Organism: Kocuria soli. Proteins placed by automatic annotation (unreviewed entries).

Member: glycerol-3-phosphate dehydrogenase [NAD(P)(+)] (EC 1.1.1.94); glycerol-3-phosphate dehydrogenase (NAD(+)) (EC 1.1.1.8). Genes: gpsA (EDL96_07545, A0A3N3ZPL2)
  sn-glycerol 3-phosphate + NAD(+) = dihydroxyacetone phosphate + NADH + H(+) [RHEA:11092]
  sn-glycerol 3-phosphate + NADP(+) = dihydroxyacetone phosphate + NADPH + H(+) [RHEA:11096]

Pathway: glycerophospholipid metabolism (membrane lipid metabolism) in Kocuria soli.
